Glycine cleavage in Caldithrix abyssi DSM 13497 LF13

Genome GCF_001886815.1 (Other_Bacteria); 5 of 5 orthologous groups present.

- GcvP1, Glycine cleavage system protein P (pyridoxal-binding), N-terminal domain (COG0403; EC 1.4.4.2): Cabys_RS08965 (WP_006930017.1, 442 aa)
- GcvP2, Glycine cleavage system protein P (pyridoxal-binding), C-terminal domain (COG1003; EC 1.4.4.2): Cabys_RS08975 (WP_006930019.1, 484 aa)
- GcvT, Glycine cleavage system protein T (aminomethyltransferase) (COG0404; EC 2.1.2.10): Cabys_RS11485 (WP_006930628.1, 358 aa)
- GcvH, Glycine cleavage system protein H (lipoate-binding) (COG0509): Cabys_RS01550 (WP_006928313.1, 261 aa), Cabys_RS01555 (WP_006928314.1, 390 aa), Cabys_RS09935 (WP_006930207.1, 125 aa)
- Lpd, Dihydrolipoyl dehydrogenase (COG1249; EC 1.8.1.4): Cabys_RS00370 (WP_006927510.1, 463 aa), Cabys_RS07955 (WP_006929802.1, 167 aa), Cabys_RS17675 (WP_006928021.1, 475 aa)
